# Ribosome biogenesis in eukaryotes - Corynebacterium cystitidis
KEGG pathway ccys03008
Organism: Corynebacterium cystitidis (Prokaryotes > Bacteria > Actinomycetota > Corynebacterium)
Projected from a reference pathway through KEGG orthologs, so not all of it need apply to this organism.
Class: Genetic Information Processing > Translation

[Genes]
  rnc (SAMEA4530656_0801): ribonuclease III [K03685; EC 3.1.26.3]
  orn (SAMEA4530656_0357): oligoribonuclease [K13288; EC 3.1.-.-]
